Hopanoid biosynthesis in Acetobacter pasteurianus NBRC 3278

Class: Secondary metabolite biosynthesis. Proteins placed by automatic annotation (unreviewed entries).

Other members. Genes: shc (NBRC3278_0183, A0A401WZU8), shc (NBRC3278_1250, A0A401X2Y9)
